# Solute transport > carrier-mediated transport > VIT family > metal cation transporter (MEB)

Organism: Selaginella moellendorffii
Source: MapMan bin assignment (PLAZA 5.0)

Genes assigned to this bin (1):
- SMO347G0454

Identifier: 24.2.12.2
Parent bin: Solute transport > carrier-mediated transport > VIT family
